Organism: Donacobius atricapilla. Proteins placed by automatic annotation (unreviewed entries).

Sub-pathway: alpha-D-mannose 1-phosphate from D-fructose 6-phosphate
Step 1 of 2: mannose-6-phosphate isomerase (EC 5.3.1.8). Genes: Mpi (DONATR_R01959, A0A851IZR5)
  D-mannose 6-phosphate = D-fructose 6-phosphate [RHEA:12356]
Step 2 of 2: phosphomannomutase (EC 5.4.2.8). Genes: Pmm2 (DONATR_R08474, A0A851JGS7), Pmm1 (DONATR_R05423, A0A851JNU1)
  alpha-D-mannose 1-phosphate = D-mannose 6-phosphate [RHEA:11140]

Not placed at a step:
Other members. Genes: Gmppba (DONATR_R10734, A0A851IZY3)

Pathway: GDP-alpha-D-mannose biosynthesis (nucleotide-sugar biosynthesis) in Donacobius atricapilla.
